23S rRNA modification in Shigella dysenteriae Sd197

Genome GCF_000012005.1 (Gammaproteobacteria); 10 of 12 orthologous groups present.

- RlmE, 23S rRNA U2552 (ribose-2'-O)-methylase RlmE/FtsJ (COG0293; EC 2.1.1.166): SDY_RS16535 (WP_000145972.1, 209 aa)
  uridine(2552) in 23S rRNA + S-adenosyl-L-methionine = 2'-O-methyluridine(2552) in 23S rRNA + S-adenosyl-L-homocysteine + H(+)
- RlmF, 23S rRNA A1618 N6-methylase RlmF (COG3129; EC 2.1.1.181): SDY_RS03845 (WP_024262959.1, 308 aa)
  adenosine(1618) in 23S rRNA + S-adenosyl-L-methionine = N(6)-methyladenosine(1618) in 23S rRNA + S-adenosyl-L-homocysteine + H(+)
- RlmH, 23S rRNA pseudoU1915 N3-methylase RlmH (COG1576; EC 2.1.1.177): SDY_RS02720 (WP_000776104.1, 155 aa)
  pseudouridine(1915) in 23S rRNA + S-adenosyl-L-methionine = N(3)-methylpseudouridine(1915) in 23S rRNA + S-adenosyl-L-homocysteine + H(+)
- RlmJ, 23S rRNA A2030 N6-methylase RlmJ (COG2961; EC 2.1.1.266): SDY_RS17560 (WP_001313365.1, 280 aa)
  adenosine(2030) in 23S rRNA + S-adenosyl-L-methionine = N(6)-methyladenosine(2030) in 23S rRNA + S-adenosyl-L-homocysteine + H(+)
- RlmK, 23S rRNA G2069 N7-methylase RlmK or C1962 C5-methylase RlmI (COG1092; EC 2.1.1.264): SDY_RS04520 (WP_001086562.1, 702 aa), SDY_RS04625 (WP_000116277.1, 398 aa)
  guanosine(2069) in 23S rRNA + S-adenosyl-L-methionine = N(2)-methylguanosine(2069) in 23S rRNA + S-adenosyl-L-homocysteine + H(+)
- RlmL, 23S rRNA G2445 N2-methylase RlmL (COG0116; EC 2.1.1.173): SDY_RS04520 (WP_001086562.1, 702 aa)
  guanosine(2445) in 23S rRNA + S-adenosyl-L-methionine = N(2)-methylguanosine(2445) in 23S rRNA + S-adenosyl-L-homocysteine + H(+)
- RlmM, 23S rRNA C2498 (ribose-2'-O)-methylase RlmM (COG2933; EC 2.1.1.186): SDY_RS14875 (WP_001045534.1, 366 aa)
  cytidine(2498) in 23S rRNA + S-adenosyl-L-methionine = 2'-O-methylcytidine(2498) in 23S rRNA + S-adenosyl-L-homocysteine + H(+)
- RlmN, 23S rRNA A2503 and tRNA A37 adenine C2-methylase RlmN (COG0820; EC 2.1.1.192): SDY_RS13330 (WP_000003317.1, 384 aa)
  (1) adenosine(2503) in 23S rRNA + 2 reduced [2Fe-2S]-[ferredoxin] + 2 S-adenosyl-L-methionine = 2-methyladenosine(2503) in 23S rRNA + 5'-deoxyadenosine + L-methionine + 2 oxidized [2Fe-2S]-[ferredoxin] + S-adenosyl-L-homocysteine. (2) adenosine(37) in tRNA + 2 reduced [2Fe-2S]-[ferredoxin] + 2 S-adenosyl-L-methionine = 2-methyladenosine(37) in tRNA + 5'-deoxyadenosine + L-methionine + 2 oxidized [2Fe-2S]-[ferredoxin] + S-adenosyl-L-homocysteine
- RlhA, 23S rRNA C2501 and tRNA U34 5'-hydroxylation protein RlhA/YrrN/YrrO (COG0826): SDY_RS11095 (WP_000475997.1, 453 aa), SDY_RS16420 (WP_011378874.1, 331 aa), SDY_RS16425 (WP_001301318.1, 292 aa)
- RluA, 23S rRNA- or tRNA-specific pseudouridine synthase RluA (COG0564; EC 5.4.99.28;EC 5.4.99.29): SDY_RS00395 (WP_000525176.1, 219 aa), SDY_RS10140 (WP_000846354.1, 319 aa), SDY_RS13945 (WP_000079122.1, 326 aa), SDY_RS14790 (WP_000889996.1, 260 aa)
  uridine(32) in tRNA = pseudouridine(32) in tRNA; uridine(746) in 23S rRNA = pseudouridine(746) in 23S rRNA
Not found in this genome: MrnC (COG1939), YhaM (COG3481)
